beta-Alanine metabolism in Archaeoglobus fulgidus DSM 4304
Subsystem of KBase model GCF_000008665.1, a genome-scale metabolic model of Archaeoglobus fulgidus DSM 4304. It holds 3 reactions and 4 genes.
The model file names no subsystems; reactions are grouped by the subsystem or pathway that their identifiers have in BiGG, VMH, KEGG or MetaCyc, so a group may be only a fragment of its pathway.

- 3-Hydroxypropanoyl-CoA ⇌ H2O + Acrylyl-CoA in the cytosol. 3-Hydroxypropionyl-CoA hydro-lyase (EC 4.2.1.116, 4.2.1.17), encoded by AF_RS08255 and AF_RS03480 and AF_RS04875 and AF_RS12250.
- L-Aspartate + H+ → CO2 + beta-Alanine in the cytosol. L-aspartate 1-carboxy-lyase (beta-alanine-forming) (EC 4.1.1.11, 4.1.1.15), no gene assigned.
- ATP + beta-Alanine + Pantoate → PPi + AMP + 2 H+ + PAN in the cytosol. (R)-Pantoate:beta-alanine ligase (AMP-forming) (EC 6.3.2.1), no gene assigned.